A KEGG organism pathway
Organism: Trifolium pratense (red clover) (Eukaryotes > Plants > Eudicots > Pea family)
Projected from a reference pathway through KEGG orthologs, so not all of it need apply to this organism.

Reaction sequence 1
1. Pyruvate + Thiamin diphosphate => 2-(alpha-Hydroxyethyl)thiamine diphosphate. Pyruvate + Thiamin diphosphate <=> 2-(alpha-Hydroxyethyl)thiamine diphosphate + CO2 (R00014, EC 1.2.4.1). Catalysed by pyruvate dehydrogenase E1 component subunit alpha: 123884699, 123895339, 123906837; pyruvate dehydrogenase E1 component subunit beta: 123890800, 123908648, 123910575, 123914343.
2. 2-(alpha-Hydroxyethyl)thiamine diphosphate + Enzyme N6-(lipoyl)lysine <=> [Dihydrolipoyllysine-residue acetyltransferase] S-acetyldihydrolipoyllysine + Thiamin diphosphate (R03270, EC 1.2.4.1). Catalysed by pyruvate dehydrogenase E1 component subunit alpha: 123884699, 123895339, 123906837; pyruvate dehydrogenase E1 component subunit beta: 123890800, 123908648, 123910575, 123914343.
3. [Dihydrolipoyllysine-residue acetyltransferase] S-acetyldihydrolipoyllysine => Acetyl-CoA + Enzyme N6-(dihydrolipoyl)lysine. Acetyl-CoA + Enzyme N6-(dihydrolipoyl)lysine <=> CoA + [Dihydrolipoyllysine-residue acetyltransferase] S-acetyldihydrolipoyllysine (R02569, EC 2.3.1.12). Catalysed by pyruvate dehydrogenase E2 component (dihydrolipoyllysine-residue acetyltransferase): 123884488, 123900241, 123918800, 123920623.
  Alternative to steps 1-3: Pyruvate => Acetyl-CoA. Pyruvate + CoA + NAD+ <=> Acetyl-CoA + CO2 + NADH + H+ (R00209, EC 1.2.1.104). Catalysed by pyruvate dehydrogenase E1 component subunit alpha: 123884699, 123895339, 123906837; pyruvate dehydrogenase E1 component subunit beta: 123890800, 123908648, 123910575, 123914343; dihydrolipoyl dehydrogenase: 123885318, 123885417, 123907229, 123921189; pyruvate dehydrogenase E2 component (dihydrolipoyllysine-residue acetyltransferase): 123884488, 123900241, 123918800, 123920623.
4. Enzyme N6-(dihydrolipoyl)lysine <=> Enzyme N6-(lipoyl)lysine. Enzyme N6-(dihydrolipoyl)lysine + NAD+ <=> Enzyme N6-(lipoyl)lysine + NADH + H+ (R07618, EC 1.8.1.4). Catalysed by dihydrolipoyl dehydrogenase: 123885318, 123885417, 123907229, 123921189.

Reaction sequence 2
1. Glycine + Lipoylprotein <=> [Protein]-S8-aminomethyldihydrolipoyllysine + CO2 (R03425, EC 1.4.4.2). Catalysed by glycine cleavage system P protein (glycine dehydrogenase): 123916861.
2. [Protein]-S8-aminomethyldihydrolipoyllysine + Tetrahydrofolate <=> Dihydrolipoylprotein + 5,10-Methylenetetrahydrofolate + Ammonia (R04125, EC 2.1.2.10). Catalysed by glycine cleavage system T protein (aminomethyltransferase): 123907850.
3. Dihydrolipoylprotein <=> Lipoylprotein. Dihydrolipoylprotein + NAD+ <=> Lipoylprotein + NADH + H+ (R03815, EC 1.8.1.4). Catalysed by dihydrolipoyl dehydrogenase: 123885318, 123885417, 123907229, 123921189.
4. From the substrate of step 2: Glycine + Tetrahydrofolate => Ammonia + 5,10-Methylenetetrahydrofolate. Glycine + Tetrahydrofolate + NAD+ <=> 5,10-Methylenetetrahydrofolate + Ammonia + CO2 + NADH + H+ (R01221, EC 1.4.1.27). Catalysed by glycine cleavage system P protein (glycine dehydrogenase): 123916861; dihydrolipoyl dehydrogenase: 123885318, 123885417, 123907229, 123921189; glycine cleavage system T protein (aminomethyltransferase): 123907850; glycine cleavage system H protein: 123900979, 123907686, 123907922.

Reaction sequence 3
1. Octanoyl-[acp] => [Glycine cleavage system H]-N6-octanoyl-L-lysine. Octanoyl-[acp] + Glycine cleavage system H <=> [Glycine cleavage system H]-N6-octanoyl-L-lysine + Acyl-carrier protein (R12428, EC 2.3.1.181). Catalysed by lipoyl(octanoyl) transferase 2: 123881954.
2. [Glycine cleavage system H]-N6-octanoyl-L-lysine => Dihydrolipoylprotein. [Glycine cleavage system H]-N6-octanoyl-L-lysine + [Fe-S] cluster scaffold protein carrying a [4Fe-4S]2+ cluster + 2 S-Adenosyl-L-methionine + 2 Reduced [2Fe-2S] ferredoxin + 8 H+ <=> Dihydrolipoylprotein + [Fe-S] cluster scaffold protein + 2 Hydrogen sulfide + 4 Fe2+ + 2 L-Methionine + 2 5'-Deoxyadenosine + 2 Oxidized [2Fe-2S] ferredoxin (R12424, EC 2.8.1.8). Catalysed by lipoyl synthase: 123884743, 123894677, 123898940.

Further reactions
  [Lipoyl-carrier protein E2]-N6-octanoyl-L-lysine => Enzyme N6-(dihydrolipoyl)lysine. [Lipoyl-carrier protein E2]-N6-octanoyl-L-lysine + [Fe-S] cluster scaffold protein carrying a [4Fe-4S]2+ cluster + 2 S-Adenosyl-L-methionine + 2 Reduced [2Fe-2S] ferredoxin + 8 H+ <=> Enzyme N6-(dihydrolipoyl)lysine + [Fe-S] cluster scaffold protein + 2 Hydrogen sulfide + 4 Fe2+ + 2 L-Methionine + 2 5'-Deoxyadenosine + 2 Oxidized [2Fe-2S] ferredoxin (R12423, EC 2.8.1.8). Catalysed by lipoyl synthase: 123884743, 123894677, 123898940.
  Links Enzyme N6-(dihydrolipoyl)lysine + 2-Methylpropanoyl-CoA and [Dihydrolipoyllysine-residue (2-methylpropanoyl)transferase] S-(2-methylpropanoyl)dihydrolipoyllysine. 2-Methylpropanoyl-CoA + Enzyme N6-(dihydrolipoyl)lysine <=> CoA + [Dihydrolipoyllysine-residue (2-methylpropanoyl)transferase] S-(2-methylpropanoyl)dihydrolipoyllysine (R02662, EC 2.3.1.168). Catalysed by 2-oxoisovalerate dehydrogenase E2 component (dihydrolipoyl transacylase): 123882099.
  Links Enzyme N6-(dihydrolipoyl)lysine + (S)-2-Methylbutanoyl-CoA and [Dihydrolipoyllysine-residue (2-methylpropanoyl)transferase] S-(2-methylbutanoyl)dihydrolipoyllysine. (S)-2-Methylbutanoyl-CoA + Enzyme N6-(dihydrolipoyl)lysine <=> CoA + [Dihydrolipoyllysine-residue (2-methylpropanoyl)transferase] S-(2-methylbutanoyl)dihydrolipoyllysine (R03174, EC 2.3.1.168). Catalysed by 2-oxoisovalerate dehydrogenase E2 component (dihydrolipoyl transacylase): 123882099.
  Links Enzyme N6-(dihydrolipoyl)lysine + 3-Methylbutanoyl-CoA and [Dihydrolipoyllysine-residue (2-methylpropanoyl)transferase] S-(3-methylbutanoyl)dihydrolipoyllysine. 3-Methylbutanoyl-CoA + Enzyme N6-(dihydrolipoyl)lysine <=> CoA + [Dihydrolipoyllysine-residue (2-methylpropanoyl)transferase] S-(3-methylbutanoyl)dihydrolipoyllysine (R04097, EC 2.3.1.168). Catalysed by 2-oxoisovalerate dehydrogenase E2 component (dihydrolipoyl transacylase): 123882099.
  2-Oxoglutarate + Thiamin diphosphate => 3-Carboxy-1-hydroxypropyl-ThPP. 2-Oxoglutarate + Thiamin diphosphate <=> 3-Carboxy-1-hydroxypropyl-ThPP + CO2 (R00621, EC 1.2.4.2). Catalysed by 2-oxoglutarate dehydrogenase E1 component: 123883172, 123883342, 123922625, 123923937.
  3-Carboxy-1-hydroxypropyl-ThPP + Enzyme N6-(lipoyl)lysine <=> [Dihydrolipoyllysine-residue succinyltransferase] S-succinyldihydrolipoyllysine + Thiamin diphosphate (R03316, EC 1.2.4.2). Catalysed by 2-oxoglutarate dehydrogenase E1 component: 123883172, 123883342, 123922625, 123923937.
  Links Thiamin diphosphate + 3-Methyl-2-oxobutanoic acid and 2-Methyl-1-hydroxypropyl-ThPP. 3-Methyl-2-oxobutanoic acid + Thiamin diphosphate <=> 2-Methyl-1-hydroxypropyl-ThPP + CO2 (R07599, EC 1.2.4.4). Catalysed by 2-oxoisovalerate dehydrogenase E1 component subunit alpha: 123909361, 123916643; 2-oxoisovalerate dehydrogenase E1 component subunit beta: 123919564.
  Links 2-Methyl-1-hydroxypropyl-ThPP + Enzyme N6-(lipoyl)lysine and Thiamin diphosphate + [Dihydrolipoyllysine-residue (2-methylpropanoyl)transferase] S-(2-methylpropanoyl)dihydrolipoyllysine. 2-Methyl-1-hydroxypropyl-ThPP + Enzyme N6-(lipoyl)lysine <=> [Dihydrolipoyllysine-residue (2-methylpropanoyl)transferase] S-(2-methylpropanoyl)dihydrolipoyllysine + Thiamin diphosphate (R07600, EC 1.2.4.4). Catalysed by 2-oxoisovalerate dehydrogenase E1 component subunit alpha: 123909361, 123916643; 2-oxoisovalerate dehydrogenase E1 component subunit beta: 123919564.
  Links Thiamin diphosphate + 4-Methyl-2-oxopentanoate and 3-Methyl-1-hydroxybutyl-ThPP. 4-Methyl-2-oxopentanoate + Thiamin diphosphate <=> 3-Methyl-1-hydroxybutyl-ThPP + CO2 (R07601, EC 1.2.4.4). Catalysed by 2-oxoisovalerate dehydrogenase E1 component subunit alpha: 123909361, 123916643; 2-oxoisovalerate dehydrogenase E1 component subunit beta: 123919564.
  Links 3-Methyl-1-hydroxybutyl-ThPP + Enzyme N6-(lipoyl)lysine and Thiamin diphosphate + [Dihydrolipoyllysine-residue (2-methylpropanoyl)transferase] S-(3-methylbutanoyl)dihydrolipoyllysine. 3-Methyl-1-hydroxybutyl-ThPP + Enzyme N6-(lipoyl)lysine <=> [Dihydrolipoyllysine-residue (2-methylpropanoyl)transferase] S-(3-methylbutanoyl)dihydrolipoyllysine + Thiamin diphosphate (R07602, EC 1.2.4.4). Catalysed by 2-oxoisovalerate dehydrogenase E1 component subunit alpha: 123909361, 123916643; 2-oxoisovalerate dehydrogenase E1 component subunit beta: 123919564.
  Links Thiamin diphosphate + (S)-3-Methyl-2-oxopentanoic acid and 2-Methyl-1-hydroxybutyl-ThPP. (S)-3-Methyl-2-oxopentanoic acid + Thiamin diphosphate <=> 2-Methyl-1-hydroxybutyl-ThPP + CO2 (R07603, EC 1.2.4.4). Catalysed by 2-oxoisovalerate dehydrogenase E1 component subunit alpha: 123909361, 123916643; 2-oxoisovalerate dehydrogenase E1 component subunit beta: 123919564.
  Links 2-Methyl-1-hydroxybutyl-ThPP + Enzyme N6-(lipoyl)lysine and Thiamin diphosphate + [Dihydrolipoyllysine-residue (2-methylpropanoyl)transferase] S-(2-methylbutanoyl)dihydrolipoyllysine. 2-Methyl-1-hydroxybutyl-ThPP + Enzyme N6-(lipoyl)lysine <=> [Dihydrolipoyllysine-residue (2-methylpropanoyl)transferase] S-(2-methylbutanoyl)dihydrolipoyllysine + Thiamin diphosphate (R07604, EC 1.2.4.4). Catalysed by 2-oxoisovalerate dehydrogenase E1 component subunit alpha: 123909361, 123916643; 2-oxoisovalerate dehydrogenase E1 component subunit beta: 123919564.
  [Dihydrolipoyllysine-residue succinyltransferase] S-glutaryldihydrolipoyllysine => Enzyme N6-(dihydrolipoyl)lysine + Glutaryl-CoA. Glutaryl-CoA + Enzyme N6-(dihydrolipoyl)lysine <=> CoA + [Dihydrolipoyllysine-residue succinyltransferase] S-glutaryldihydrolipoyllysine (R02571, EC 2.3.1.61). Catalysed by 2-oxoglutarate dehydrogenase E2 component (dihydrolipoamide succinyltransferase): 123920905.
  [Dihydrolipoyllysine-residue succinyltransferase] S-succinyldihydrolipoyllysine => Succinyl-CoA + Enzyme N6-(dihydrolipoyl)lysine. Succinyl-CoA + Enzyme N6-(dihydrolipoyl)lysine <=> CoA + [Dihydrolipoyllysine-residue succinyltransferase] S-succinyldihydrolipoyllysine (R02570, EC 2.3.1.61). Catalysed by 2-oxoglutarate dehydrogenase E2 component (dihydrolipoamide succinyltransferase): 123920905.

The pathway described above: Lipoic acid metabolism - Trifolium pratense (red clover)
KEGG pathway tpra00785
Class: Metabolism > Metabolism of cofactors and vitamins

Modules complete in this genome
  Glycine cleavage system (M00621)
  Pyruvate oxidation, pyruvate => acetyl-CoA (M00307)
  Lipoic acid biosynthesis, eukaryotes, octanoyl-ACP => dihydrolipoyl-H (M00882)
